AGORA2 Eggerthella lenta AB8n2: Glycerophospholipid metabolism (part 1 of 2)
Organism: Eggerthella lenta AB8n2
149 reactions and 50 genes.

- 14-methyl-hexa-decanoyl-ACP + Coenzyme A ⇌ acyl carrier protein + fa12coa,Anteiso-C17:0 CoA Anteisoheptadecanoyl-CoA in the cytosol. 14-methyl-hexa-decanoyl-ACP[acyl-carrier-protein] transferase (EC 2.3.1.180), encoded by Eggerthella_lenta_AB8n2.CDS.1601 or Eggerthella_lenta_AB8n2.CDS.1601_CDS.
- 2-methylbutanoyl-CoA(4-) + acyl carrier protein ⇌ 2-methylbutanoyl-ACP,2-methylbutyryl-ACP + Coenzyme A in the cytosol. 2-methylbutanoyl-CoA[acyl-carrier-protein] transferase (EC 2.3.1.180), encoded by Eggerthella_lenta_AB8n2.CDS.1601_CDS or Eggerthella_lenta_AB8n2.CDS.1601.
- 12-methyl-tetra-decanoyl-ACP + Coenzyme A ⇌ acyl carrier protein + fa4coa,Anteiso-C15:0 CoA Anteisopentadecanoyl-CoA in the cytosol. 12-methyl-tetra-decanoyl-ACP[acyl-carrier-protein] transferase (EC 2.3.1.180), encoded by Eggerthella_lenta_AB8n2.CDS.1601 or Eggerthella_lenta_AB8n2.CDS.1601_CDS.
- acyl carrier protein + isobutyryl-CoA(4-) ⇌ 2-methylpropionyl-ACP,isobutyryl-ACP + Coenzyme A in the cytosol. 2-methylpropionyl-CoA[acyl-carrier-protein] transferase (EC 2.3.1.180), encoded by Eggerthella_lenta_AB8n2.CDS.1601_CDS or Eggerthella_lenta_AB8n2.CDS.1601.
- 14-methyl-pentadecanoyl-ACP + Coenzyme A ⇌ acyl carrier protein + fa6coa,Iso-C16:0 CoA Isohexadecanoyl-CoA in the cytosol. 14-methyl-pentadecanoyl-ACP[acyl-carrier-protein] transferase (EC 2.3.1.180), encoded by Eggerthella_lenta_AB8n2.CDS.1601 or Eggerthella_lenta_AB8n2.CDS.1601_CDS.
- 15-methyl-hexa-decanoyl-ACP + Coenzyme A ⇌ acyl carrier protein + fa11coa, Iso-C17:0 CoA Isoheptadecanoyl-CoA in the cytosol. 15-methyl-hexa-decanoyl-ACP[acyl-carrier-protein] transferase (EC 2.3.1.180), encoded by Eggerthella_lenta_AB8n2.CDS.1601 or Eggerthella_lenta_AB8n2.CDS.1601_CDS.
- 13-methyl-tetra-decanoyl-ACP + Coenzyme A ⇌ acyl carrier protein + fa3coa,Iso-C15:0 CoA Isopentadecanoyl-CoA in the cytosol. 13-methyl-tetra-decanoyl-ACP[acyl-carrier-protein] transferase (EC 2.3.1.180), encoded by Eggerthella_lenta_AB8n2.CDS.1601_CDS or Eggerthella_lenta_AB8n2.CDS.1601.
- 12-methyl-tridecanoyl-ACP + Coenzyme A ⇌ acyl carrier protein + fa1coa,Iso-C14:0 CoA Isotetradecanoyl-CoA in the cytosol. 12-methyl-tridecanoyl-ACP[acyl-carrier-protein] transferase (EC 2.3.1.180), encoded by Eggerthella_lenta_AB8n2.CDS.1601_CDS or Eggerthella_lenta_AB8n2.CDS.1601.
- acyl carrier protein + Isovaleryl-CoA ⇌ 3-methylbutanoyl-ACP,isovaleryl-ACP + Coenzyme A in the cytosol. 3-methylbutanoyl-CoA[acyl-carrier-protein] transferase (EC 2.3.1.180), encoded by Eggerthella_lenta_AB8n2.CDS.1601_CDS or Eggerthella_lenta_AB8n2.CDS.1601.
- Coenzyme A + Palmitoyl-ACP (n-C16:0ACP) ⇌ acyl carrier protein + Palmitoyl-CoA (n-C16:0CoA) in the cytosol. hexadecanoyl-ACP[acyl-carrier-protein] transferase (EC 2.3.1.180), encoded by Eggerthella_lenta_AB8n2.CDS.1601_CDS or Eggerthella_lenta_AB8n2.CDS.1601.
- Coenzyme A + Octadecanoyl-ACP (n-C18:0ACP) ⇌ acyl carrier protein + Stearoyl-CoA (n-C18:0CoA) in the cytosol. stearyl-ACP[acyl-carrier-protein] transferase (EC 2.3.1.180), encoded by Eggerthella_lenta_AB8n2.CDS.1601 or Eggerthella_lenta_AB8n2.CDS.1601_CDS.
- Coenzyme A + Myristoyl-ACP (n-C14:0ACP) ⇌ acyl carrier protein + Tetradecanoyl-CoA (n-C14:0CoA) in the cytosol. tetradecanoyl-ACP[acyl-carrier-protein] transferase (EC 2.3.1.180), encoded by Eggerthella_lenta_AB8n2.CDS.1601 or Eggerthella_lenta_AB8n2.CDS.1601_CDS.
- 1-tetradecanoyl-sn-glycerol 3-phosphate + Tetradecanoyl-CoA (n-C14:0CoA) → Coenzyme A + 1,2-ditetradecanoyl-sn-glycerol 3-phosphate in the cytosol. myristoyl-1-acylglycerol-3-phosphate O-acyltransferase (EC 2.3.1.51), encoded by Eggerthella_lenta_AB8n2.CDS.179 or Eggerthella_lenta_AB8n2.CDS.179_CDS.
- CTP + proton + 1,2-ditetradecanoyl-sn-glycerol 3-phosphate → CDP-1,2-ditetradecanoylglycerol + Diphosphate in the cytosol. CDP-diacylglycerol synthetase (n-C14:0) (EC 2.7.7.41), encoded by Eggerthella_lenta_AB8n2.CDS.2466_CDS or Eggerthella_lenta_AB8n2.CDS.2466.
- CDP-1,2-ditetradecanoylglycerol + Glycerol 3-phosphate → CMP + proton + Phosphatidylglycerophosphate (ditetradecanoyl, n-C14:0) in the cytosol. Phosphatidylglycerol synthase (n-C14:0) (EC 2.7.8.5), encoded by Eggerthella_lenta_AB8n2.CDS.434_CDS or Eggerthella_lenta_AB8n2.CDS.388 or Eggerthella_lenta_AB8n2.CDS.388_CDS or Eggerthella_lenta_AB8n2.CDS.434.
- 1-octadecanoyl-sn-glycerol 3-phosphate + Stearoyl-CoA (n-C18:0CoA) → Coenzyme A + 1,2-dioctadecanoyl-sn-glycerol 3-phosphate in the cytosol. stearoyl-1-acylglycerol-3-phosphate O-acyltransferase (EC 2.3.1.51), encoded by Eggerthella_lenta_AB8n2.CDS.179 or Eggerthella_lenta_AB8n2.CDS.179_CDS.
- CTP + proton + 1,2-dioctadecanoyl-sn-glycerol 3-phosphate → CDP-1,2-dioctadecanoylglycerol + Diphosphate in the cytosol. CDP-diacylglycerol synthetase (n-C18:0) (EC 2.7.7.41), encoded by Eggerthella_lenta_AB8n2.CDS.2466 or Eggerthella_lenta_AB8n2.CDS.2466_CDS.
- CDP-1,2-dioctadecanoylglycerol + Glycerol 3-phosphate → CMP + proton + Phosphatidylglycerophosphate (dioctadecanoyl, n-C18:0) in the cytosol. Phosphatidylglycerol synthase (n-C18:0) (EC 2.7.8.5), encoded by Eggerthella_lenta_AB8n2.CDS.434 or Eggerthella_lenta_AB8n2.CDS.388_CDS or Eggerthella_lenta_AB8n2.CDS.434_CDS or Eggerthella_lenta_AB8n2.CDS.388.
- Water + Phosphatidylglycerophosphate (dioctadecanoyl, n-C18:0) → Phosphatidylglycerol (dioctadecanoyl, n-C18:0) + hydrogenphosphate in the cytosol. phosphatidylglycerol phosphate phosphatase (n-C18:0) (EC 3.1.3.27), no gene assigned.
- 2 Phosphatidylglycerol (dioctadecanoyl, n-C18:0) ⇌ cardiolipin (tetraoctadecanoyl, n-C18:0) + Glycerol in the cytosol. stearoyl-cardiolipin synthase (EC 2.7.8.-), no gene assigned.
- 2 Phosphatidylglycerol (14-methyl-hexadecanoyl, anteiso-C17) ⇌ cardiolipin (14-methyl-hexadecanoyl, anteiso-C17) + Glycerol in the cytosol. anteisoheptadecanoyl-cardiolipin synthase (EC 2.7.8.-), no gene assigned.
- 2 Phosphatidylglycerol (15-methyl-hexadecanoyl, iso-C17) ⇌ cardiolipin (15-methyl-hexadecanoyl, iso-C17) + Glycerol in the cytosol. isoheptadecanoyl-cardiolipin synthase (EC 2.7.8.-), no gene assigned.
- ATP + Glycerol → ADP + Glycerol 3-phosphate + proton in the cytosol. Glycerol Kinase (EC 2.7.1.30), encoded by Eggerthella_lenta_AB8n2.CDS.1315_CDS or Eggerthella_lenta_AB8n2.CDS.1315.
- Dodecanoyl-ACP (n-C12:0ACP) + Glycerol 3-phosphate → 1-acyl-sn-glycerol 3-phosphate(2-) + acyl carrier protein in the cytosol. glycerol-3-phosphate acyltransferase (C12:0) (EC 2.3.1.15), encoded by (Eggerthella_lenta_AB8n2.CDS.209 or Eggerthella_lenta_AB8n2.CDS.209_CDS) and (Eggerthella_lenta_AB8n2.CDS.183 or Eggerthella_lenta_AB8n2.CDS.183_CDS).
- 1-acyl-sn-glycerol 3-phosphate(2-) + Dodecanoyl-ACP (n-C12:0ACP) → acyl carrier protein + 1,2-didodecanoyl-sn-glycerol 3-phosphate in the cytosol. 1-tetradecanoyl-sn-glycerol 3-phosphate O-acyltransferase (n-C12:0) (EC 2.3.1.51), encoded by Eggerthella_lenta_AB8n2.CDS.179 or Eggerthella_lenta_AB8n2.CDS.179_CDS.
- CTP + proton + 1,2-didodecanoyl-sn-glycerol 3-phosphate → CDP-1,2-didodecanoylglycerol + Diphosphate in the cytosol. CDP-diacylglycerol synthetase (n-C12:0) (EC 2.7.7.41), encoded by Eggerthella_lenta_AB8n2.CDS.2466 or Eggerthella_lenta_AB8n2.CDS.2466_CDS.
- CDP-1,2-didodecanoylglycerol + Glycerol 3-phosphate → CMP + proton + Phosphatidylglycerophosphate (didodecanoyl, n-C12:0) in the cytosol. Phosphatidylglycerol synthase (n-C12:0) (EC 2.7.8.5), encoded by Eggerthella_lenta_AB8n2.CDS.388_CDS or Eggerthella_lenta_AB8n2.CDS.434 or Eggerthella_lenta_AB8n2.CDS.434_CDS or Eggerthella_lenta_AB8n2.CDS.388.
- 1-acyl-sn-glycerol 3-phosphate(2-) + Water → laurate + Glycerol 3-phosphate + proton in the cytosol. Lysophospholipase L1 (2-acylglycerophosphotidate, n-C12:0) (EC 3.1.1.5), encoded by Eggerthella_lenta_AB8n2.CDS.631_CDS or Eggerthella_lenta_AB8n2.CDS.1316_CDS or Eggerthella_lenta_AB8n2.CDS.1316 or Eggerthella_lenta_AB8n2.CDS.631.
- Glycerol 3-phosphate + Myristoyl-ACP (n-C14:0ACP) → 1-tetradecanoyl-sn-glycerol 3-phosphate + acyl carrier protein in the cytosol. glycerol-3-phosphate acyltransferase (C14:0) (EC 2.3.1.15), encoded by (Eggerthella_lenta_AB8n2.CDS.183 or Eggerthella_lenta_AB8n2.CDS.183_CDS) and (Eggerthella_lenta_AB8n2.CDS.209_CDS or Eggerthella_lenta_AB8n2.CDS.209).
- 1-tetradecanoyl-sn-glycerol 3-phosphate + Myristoyl-ACP (n-C14:0ACP) → acyl carrier protein + 1,2-ditetradecanoyl-sn-glycerol 3-phosphate in the cytosol. 1-tetradecanoyl-sn-glycerol 3-phosphate O-acyltransferase (n-C14:0) (EC 2.3.1.51), encoded by Eggerthella_lenta_AB8n2.CDS.179_CDS or Eggerthella_lenta_AB8n2.CDS.179.
- 1-tetradecanoyl-sn-glycerol 3-phosphate + Water → Glycerol 3-phosphate + proton + tetradecanoate (n-C14:0) in the cytosol. Lysophospholipase L1 (2-acylglycerophosphotidate, n-C14:0) (EC 3.1.1.5), encoded by Eggerthella_lenta_AB8n2.CDS.631_CDS or Eggerthella_lenta_AB8n2.CDS.631 or Eggerthella_lenta_AB8n2.CDS.1316_CDS or Eggerthella_lenta_AB8n2.CDS.1316.
- Glycerol 3-phosphate + cis-tetradec-7-enoyl-[acyl-carrier protein] (n-C14:1) → 1-tetradec-7-enoyl-sn-glycerol 3-phosphate + acyl carrier protein in the cytosol. glycerol-3-phosphate acyltransferase (C14:1) (EC 2.3.1.15), encoded by (Eggerthella_lenta_AB8n2.CDS.209 or Eggerthella_lenta_AB8n2.CDS.209_CDS) and (Eggerthella_lenta_AB8n2.CDS.183 or Eggerthella_lenta_AB8n2.CDS.183_CDS).
- 1-tetradec-7-enoyl-sn-glycerol 3-phosphate + cis-tetradec-7-enoyl-[acyl-carrier protein] (n-C14:1) → acyl carrier protein + 1,2-ditetradec-7-enoyl-sn-glycerol 3-phosphate in the cytosol. 1-tetradec-7-enoyl-sn-glycerol 3-phosphate O-acyltransferase (n-C14:1) (EC 2.3.1.51), encoded by Eggerthella_lenta_AB8n2.CDS.179 or Eggerthella_lenta_AB8n2.CDS.179_CDS.
- CTP + proton + 1,2-ditetradec-7-enoyl-sn-glycerol 3-phosphate → CDP-1,2-ditetradec-7-enoylglycerol + Diphosphate in the cytosol. CDP-diacylglycerol synthetase (n-C14:1) (EC 2.7.7.41), encoded by Eggerthella_lenta_AB8n2.CDS.2466 or Eggerthella_lenta_AB8n2.CDS.2466_CDS.
- CDP-1,2-ditetradec-7-enoylglycerol + Glycerol 3-phosphate → CMP + proton + Phosphatidylglycerophosphate (ditetradec-7-enoyl, n-C14:1) in the cytosol. Phosphatidylglycerol synthase (n-C14:1) (EC 2.7.8.5), encoded by Eggerthella_lenta_AB8n2.CDS.388_CDS or Eggerthella_lenta_AB8n2.CDS.434 or Eggerthella_lenta_AB8n2.CDS.388 or Eggerthella_lenta_AB8n2.CDS.434_CDS.
- 1-tetradec-7-enoyl-sn-glycerol 3-phosphate + Water → Glycerol 3-phosphate + proton + tetradecenoate (n-C14:1) in the cytosol. Lysophospholipase L1 (2-acylglycerophosphotidate, n-C14:1) (EC 3.1.1.5), encoded by Eggerthella_lenta_AB8n2.CDS.631_CDS or Eggerthella_lenta_AB8n2.CDS.1316_CDS or Eggerthella_lenta_AB8n2.CDS.1316 or Eggerthella_lenta_AB8n2.CDS.631.
- Glycerol 3-phosphate + Palmitoyl-ACP (n-C16:0ACP) → 1-hexadecanoyl-sn-glycerol 3-phosphate + acyl carrier protein in the cytosol. glycerol-3-phosphate acyltransferase (C16:0) (EC 2.3.1.15), encoded by (Eggerthella_lenta_AB8n2.CDS.183_CDS or Eggerthella_lenta_AB8n2.CDS.183) and (Eggerthella_lenta_AB8n2.CDS.209 or Eggerthella_lenta_AB8n2.CDS.209_CDS).
- 1-hexadecanoyl-sn-glycerol 3-phosphate + Palmitoyl-CoA (n-C16:0CoA) → Coenzyme A + 1,2-dihexadecanoyl-sn-glycerol 3-phosphate in the cytosol. palmitoyl-1-acylglycerol-3-phosphate O-acyltransferase (EC 2.3.1.51), encoded by Eggerthella_lenta_AB8n2.CDS.179 or Eggerthella_lenta_AB8n2.CDS.179_CDS.
- CTP + proton + 1,2-dihexadecanoyl-sn-glycerol 3-phosphate → CDP-1,2-dihexadecanoylglycerol + Diphosphate in the cytosol. CDP-diacylglycerol synthetase (n-C16:0) (EC 2.7.7.41), encoded by Eggerthella_lenta_AB8n2.CDS.2466_CDS or Eggerthella_lenta_AB8n2.CDS.2466.
- CDP-1,2-dihexadecanoylglycerol + Glycerol 3-phosphate → CMP + proton + Phosphatidylglycerophosphate (dihexadecanoyl, n-C16:0) in the cytosol. Phosphatidylglycerol synthase (n-C16:0) (EC 2.7.8.5), encoded by Eggerthella_lenta_AB8n2.CDS.434_CDS or Eggerthella_lenta_AB8n2.CDS.388 or Eggerthella_lenta_AB8n2.CDS.388_CDS or Eggerthella_lenta_AB8n2.CDS.434.
- 1-hexadecanoyl-sn-glycerol 3-phosphate + Palmitoyl-ACP (n-C16:0ACP) → acyl carrier protein + 1,2-dihexadecanoyl-sn-glycerol 3-phosphate in the cytosol. 1-hexadecanoyl-sn-glycerol 3-phosphate O-acyltransferase (n-C16:0) (EC 2.3.1.51), encoded by Eggerthella_lenta_AB8n2.CDS.179_CDS or Eggerthella_lenta_AB8n2.CDS.179.
- 1-hexadecanoyl-sn-glycerol 3-phosphate + Water → Glycerol 3-phosphate + proton + Hexadecanoate (n-C16:0) in the cytosol. Lysophospholipase L1 (2-acylglycerophosphotidate, n-C16:0) (EC 3.1.1.5), encoded by Eggerthella_lenta_AB8n2.CDS.631_CDS or Eggerthella_lenta_AB8n2.CDS.1316_CDS or Eggerthella_lenta_AB8n2.CDS.1316 or Eggerthella_lenta_AB8n2.CDS.631.
- Glycerol 3-phosphate + cis-hexadec-9-enoyl-[acyl-carrier protein] (n-C16:1) → 1-hexadec-9-enoyl-sn-glycerol 3-phosphate + acyl carrier protein in the cytosol. glycerol-3-phosphate acyltransferase (C16:1) (EC 2.3.1.15), encoded by (Eggerthella_lenta_AB8n2.CDS.183_CDS or Eggerthella_lenta_AB8n2.CDS.183) and (Eggerthella_lenta_AB8n2.CDS.209 or Eggerthella_lenta_AB8n2.CDS.209_CDS).
- 1-hexadec-9-enoyl-sn-glycerol 3-phosphate + cis-hexadec-9-enoyl-[acyl-carrier protein] (n-C16:1) → acyl carrier protein + 1,2-dihexadec-9-enoyl-sn-glycerol 3-phosphate in the cytosol. 1-hexadec-7-enoyl-sn-glycerol 3-phosphate O-acyltransferase (n-C16:1) (EC 2.3.1.51), encoded by Eggerthella_lenta_AB8n2.CDS.179 or Eggerthella_lenta_AB8n2.CDS.179_CDS.
- CTP + proton + 1,2-dihexadec-9-enoyl-sn-glycerol 3-phosphate → CDP-1,2-dihexadec-9-enoylglycerol + Diphosphate in the cytosol. CDP-diacylglycerol synthetase (n-C16:1) (EC 2.7.7.41), encoded by Eggerthella_lenta_AB8n2.CDS.2466_CDS or Eggerthella_lenta_AB8n2.CDS.2466.
- CDP-1,2-dihexadec-9-enoylglycerol + Glycerol 3-phosphate → CMP + proton + Phosphatidylglycerophosphate (dihexadec-9-enoyl, n-C16:1) in the cytosol. Phosphatidylglycerol synthase (n-C16:1) (EC 2.7.8.5), encoded by Eggerthella_lenta_AB8n2.CDS.434 or Eggerthella_lenta_AB8n2.CDS.388_CDS or Eggerthella_lenta_AB8n2.CDS.388 or Eggerthella_lenta_AB8n2.CDS.434_CDS.
- 1-hexadec-9-enoyl-sn-glycerol 3-phosphate + Water → Glycerol 3-phosphate + proton + Hexadecenoate (n-C16:1) in the cytosol. Lysophospholipase L1 (2-acylglycerophosphotidate, n-C16:1) (EC 3.1.1.5), encoded by Eggerthella_lenta_AB8n2.CDS.1316 or Eggerthella_lenta_AB8n2.CDS.1316_CDS or Eggerthella_lenta_AB8n2.CDS.631 or Eggerthella_lenta_AB8n2.CDS.631_CDS.
- Glycerol 3-phosphate + Octadecanoyl-ACP (n-C18:0ACP) → 1-octadecanoyl-sn-glycerol 3-phosphate + acyl carrier protein in the cytosol. glycerol-3-phosphate acyltransferase (C18:0) (EC 2.3.1.15), encoded by (Eggerthella_lenta_AB8n2.CDS.209_CDS or Eggerthella_lenta_AB8n2.CDS.209) and (Eggerthella_lenta_AB8n2.CDS.183 or Eggerthella_lenta_AB8n2.CDS.183_CDS).
- 1-octadecanoyl-sn-glycerol 3-phosphate + Octadecanoyl-ACP (n-C18:0ACP) → acyl carrier protein + 1,2-dioctadecanoyl-sn-glycerol 3-phosphate in the cytosol. 1-octadecanoyl-sn-glycerol 3-phosphate O-acyltransferase (n-C18:0) (EC 2.3.1.51), encoded by Eggerthella_lenta_AB8n2.CDS.179_CDS or Eggerthella_lenta_AB8n2.CDS.179.
- 1-octadecanoyl-sn-glycerol 3-phosphate + Water → Glycerol 3-phosphate + proton + octadecanoate (n-C18:0) in the cytosol. Lysophospholipase L1 (2-acylglycerophosphotidate, n-C18:0) (EC 3.1.1.5), encoded by Eggerthella_lenta_AB8n2.CDS.631 or Eggerthella_lenta_AB8n2.CDS.1316_CDS or Eggerthella_lenta_AB8n2.CDS.1316 or Eggerthella_lenta_AB8n2.CDS.631_CDS.
- Glycerol 3-phosphate + cis-octadec-11-enoyl-[acyl-carrier protein] (n-C18:1) → 1-octadec-11-enoyl-sn-glycerol 3-phosphate + acyl carrier protein in the cytosol. glycerol-3-phosphate acyltransferase (C18:1) (EC 2.3.1.15), encoded by (Eggerthella_lenta_AB8n2.CDS.209_CDS or Eggerthella_lenta_AB8n2.CDS.209) and (Eggerthella_lenta_AB8n2.CDS.183 or Eggerthella_lenta_AB8n2.CDS.183_CDS).
- 1-octadec-11-enoyl-sn-glycerol 3-phosphate + cis-octadec-11-enoyl-[acyl-carrier protein] (n-C18:1) → acyl carrier protein + 1,2-dioctadec-11-enoyl-sn-glycerol 3-phosphate in the cytosol. 1-octadec-7-enoyl-sn-glycerol 3-phosphate O-acyltransferase (n-C18:1) (EC 2.3.1.51), encoded by Eggerthella_lenta_AB8n2.CDS.179_CDS or Eggerthella_lenta_AB8n2.CDS.179.
- CTP + proton + 1,2-dioctadec-11-enoyl-sn-glycerol 3-phosphate → CDP-1,2-dioctadec-11-enoylglycerol + Diphosphate in the cytosol. CDP-diacylglycerol synthetase (n-C18:1) (EC 2.7.7.41), encoded by Eggerthella_lenta_AB8n2.CDS.2466_CDS or Eggerthella_lenta_AB8n2.CDS.2466.
- CDP-1,2-dioctadec-11-enoylglycerol + Glycerol 3-phosphate → CMP + proton + Phosphatidylglycerophosphate (dioctadec-11-enoyl, n-C18:1) in the cytosol. Phosphatidylglycerol synthase (n-C18:1) (EC 2.7.8.5), encoded by Eggerthella_lenta_AB8n2.CDS.434 or Eggerthella_lenta_AB8n2.CDS.388_CDS or Eggerthella_lenta_AB8n2.CDS.434_CDS or Eggerthella_lenta_AB8n2.CDS.388.
- 1-octadec-11-enoyl-sn-glycerol 3-phosphate + Water → Glycerol 3-phosphate + proton + octadecenoate (n-C18:1) in the cytosol. Lysophospholipase L1 (2-acylglycerophosphotidate, n-C18:1) (EC 3.1.1.5), encoded by Eggerthella_lenta_AB8n2.CDS.631_CDS or Eggerthella_lenta_AB8n2.CDS.631 or Eggerthella_lenta_AB8n2.CDS.1316_CDS or Eggerthella_lenta_AB8n2.CDS.1316.
- fa4coa,Anteiso-C15:0 CoA Anteisopentadecanoyl-CoA + Glycerol 3-phosphate + proton → 1-anteisopentadecanoyl-sn-glycerol 3-phosphate (12-methyl-tetradecanoyl, anteiso-C15) + Coenzyme A in the cytosol. anteisopentadecanoyl-glycerol-3-phosphate O-acyltransferase (EC 2.3.1.15), encoded by (Eggerthella_lenta_AB8n2.CDS.209_CDS or Eggerthella_lenta_AB8n2.CDS.209) and (Eggerthella_lenta_AB8n2.CDS.183 or Eggerthella_lenta_AB8n2.CDS.183_CDS).
- 1-anteisopentadecanoyl-sn-glycerol 3-phosphate (12-methyl-tetradecanoyl, anteiso-C15) + fa4coa,Anteiso-C15:0 CoA Anteisopentadecanoyl-CoA → Coenzyme A + proton + 1,2-dianteisopentadecanoyl-sn-glycerol 3-phosphate (12-methyl-tetradecanoyl, anteiso-C15) in the cytosol. anteisopentadecanoyl-1-acylglycerol-3-phosphate O-acyltransferase (EC 2.3.1.51), encoded by Eggerthella_lenta_AB8n2.CDS.179 or Eggerthella_lenta_AB8n2.CDS.179_CDS.
- CTP + proton + 1,2-dianteisopentadecanoyl-sn-glycerol 3-phosphate (12-methyl-tetradecanoyl, anteiso-C15) → CDP-1,2-dianteisopentadecanoylglycerol (12-methyl-tetradecanoyl, anteiso-C15) + Diphosphate in the cytosol. anteisopentadecanoyl-phosphatidate cytidylyltransferase (EC 2.7.7.41), encoded by Eggerthella_lenta_AB8n2.CDS.2466_CDS or Eggerthella_lenta_AB8n2.CDS.2466.
- CDP-1,2-dianteisopentadecanoylglycerol (12-methyl-tetradecanoyl, anteiso-C15) + Glycerol 3-phosphate → CMP + proton + Phosphatidylglycerophosphate (12-methyl-tetradecanoyl, anteiso-C15) in the cytosol. anteisopentadecanoyl-CDPdiacylglycerolsn-glycerol-3-phosphate 3-phosphatidyltransferase (EC 2.7.8.5), encoded by Eggerthella_lenta_AB8n2.CDS.388 or Eggerthella_lenta_AB8n2.CDS.434_CDS or Eggerthella_lenta_AB8n2.CDS.434 or Eggerthella_lenta_AB8n2.CDS.388_CDS.
- fa12coa,Anteiso-C17:0 CoA Anteisoheptadecanoyl-CoA + Glycerol 3-phosphate → 1-anteisoheptadecanoyl-sn-glycerol 3-phosphate (14-methyl-hexadecanoyl, anteiso-C17) + Coenzyme A in the cytosol. anteisoheptadecanoyl-glycerol-3-phosphate O-acyltransferase (EC 2.3.1.15), encoded by (Eggerthella_lenta_AB8n2.CDS.209_CDS or Eggerthella_lenta_AB8n2.CDS.209) and (Eggerthella_lenta_AB8n2.CDS.183 or Eggerthella_lenta_AB8n2.CDS.183_CDS).
- 1-anteisoheptadecanoyl-sn-glycerol 3-phosphate (14-methyl-hexadecanoyl, anteiso-C17) + fa12coa,Anteiso-C17:0 CoA Anteisoheptadecanoyl-CoA → Coenzyme A + 1,2-dianteisoheptadecanoyl-sn-glycerol 3-phosphate (14-methyl-hexadecanoyl, anteiso-C17) in the cytosol. anteisoheptadecanoyl-1-acylglycerol-3-phosphate O-acyltransferase (EC 2.3.1.51), encoded by Eggerthella_lenta_AB8n2.CDS.179_CDS or Eggerthella_lenta_AB8n2.CDS.179.
- CTP + proton + 1,2-dianteisoheptadecanoyl-sn-glycerol 3-phosphate (14-methyl-hexadecanoyl, anteiso-C17) → CDP-1,2-dianteisoheptadecanoylglycerol (14-methyl-hexadecanoyl, anteiso-C17) + Diphosphate in the cytosol. anteisoheptadecanoyl-phosphatidate cytidylyltransferase (EC 2.7.7.41), encoded by Eggerthella_lenta_AB8n2.CDS.2466 or Eggerthella_lenta_AB8n2.CDS.2466_CDS.
- CDP-1,2-dianteisoheptadecanoylglycerol (14-methyl-hexadecanoyl, anteiso-C17) + Glycerol 3-phosphate → CMP + proton + Phosphatidylglycerophosphate (14-methyl-hexadecanoyl, anteiso-C17) in the cytosol. anteisoheptadecanoyl-CDPdiacylglycerolsn-glycerol-3-phosphate 3-phosphatidyltransferase (EC 2.7.8.5), encoded by Eggerthella_lenta_AB8n2.CDS.388 or Eggerthella_lenta_AB8n2.CDS.434_CDS or Eggerthella_lenta_AB8n2.CDS.388_CDS or Eggerthella_lenta_AB8n2.CDS.434.
- Water + Phosphatidylglycerophosphate (14-methyl-hexadecanoyl, anteiso-C17) → Phosphatidylglycerol (14-methyl-hexadecanoyl, anteiso-C17) + hydrogenphosphate in the cytosol. anteisoheptadecanoyl-Phosphatidylglycerophosphate phosphohydrolase (EC 3.1.3.27), no gene assigned.
- CDP-1,2-dianteisoheptadecanoylglycerol (14-methyl-hexadecanoyl, anteiso-C17) + L-serine → CMP + proton + Phosphatidylserine (14-methyl-hexadecanoyl, anteiso-C17) in the cytosol. anteisoheptadecanoyl-CDPdiacylglycerol-serine O-phosphatidyltransferase (EC 2.7.8.8), no gene assigned.
- proton + Phosphatidylserine (14-methyl-hexadecanoyl, anteiso-C17) → Carbon dioxide + Phosphatidylethanolamine (14-methyl-hexadecanoyl, anteiso-C17) in the cytosol. anteisoheptadecanoyl-phosphatidylserine decarboxylase (EC 4.1.1.65), no gene assigned.
- Glycerol 3-phosphate + proton + fa1coa,Iso-C14:0 CoA Isotetradecanoyl-CoA → 1-isotetradecanoyl-sn-glycerol 3-phosphate (12-methyl-tridecanoyl, iso-C14) + Coenzyme A in the cytosol. isotetradecanoyl-glycerol-3-phosphate O-acyltransferase (EC 2.3.1.15), encoded by (Eggerthella_lenta_AB8n2.CDS.183 or Eggerthella_lenta_AB8n2.CDS.183_CDS) and (Eggerthella_lenta_AB8n2.CDS.209_CDS or Eggerthella_lenta_AB8n2.CDS.209).
- 1-isotetradecanoyl-sn-glycerol 3-phosphate (12-methyl-tridecanoyl, iso-C14) + fa1coa,Iso-C14:0 CoA Isotetradecanoyl-CoA → Coenzyme A + proton + 1,2-diisotetradecanoyl-sn-glycerol 3-phosphate (12-methyl-tridecanoyl, iso-C14) in the cytosol. isotetradecanoyl-1-acylglycerol-3-phosphate O-acyltransferase (EC 2.3.1.51), encoded by Eggerthella_lenta_AB8n2.CDS.179_CDS or Eggerthella_lenta_AB8n2.CDS.179.
- CTP + proton + 1,2-diisotetradecanoyl-sn-glycerol 3-phosphate (12-methyl-tridecanoyl, iso-C14) → CDP-1,2-diisotetradecanoylglycerol (12-methyl-tridecanoyl, iso-C14) + Diphosphate in the cytosol. isotetradecanoyl-phosphatidate cytidylyltransferase (EC 2.7.7.41), encoded by Eggerthella_lenta_AB8n2.CDS.2466 or Eggerthella_lenta_AB8n2.CDS.2466_CDS.
- CDP-1,2-diisotetradecanoylglycerol (12-methyl-tridecanoyl, iso-C14) + Glycerol 3-phosphate → CMP + proton + Phosphatidylglycerophosphate (12-methyltridecanoyl, iso-C14) in the cytosol. isotetradecanoyl-CDPdiacylglycerolsn-glycerol-3-phosphate 3-phosphatidyltransferase (EC 2.7.8.5), encoded by Eggerthella_lenta_AB8n2.CDS.388 or Eggerthella_lenta_AB8n2.CDS.434_CDS or Eggerthella_lenta_AB8n2.CDS.434 or Eggerthella_lenta_AB8n2.CDS.388_CDS.
- Glycerol 3-phosphate + proton + fa3coa,Iso-C15:0 CoA Isopentadecanoyl-CoA → 1-isopentadecanoyl-sn-glycerol 3-phosphate (13-methyl-tetradecanoyl, iso-C15) + Coenzyme A in the cytosol. isopentadecanoyl-glycerol-3-phosphate O-acyltransferase (EC 2.3.1.15), encoded by (Eggerthella_lenta_AB8n2.CDS.183_CDS or Eggerthella_lenta_AB8n2.CDS.183) and (Eggerthella_lenta_AB8n2.CDS.209_CDS or Eggerthella_lenta_AB8n2.CDS.209).
- 1-isopentadecanoyl-sn-glycerol 3-phosphate (13-methyl-tetradecanoyl, iso-C15) + fa3coa,Iso-C15:0 CoA Isopentadecanoyl-CoA → Coenzyme A + proton + 1,2-diisopentadecanoyl-sn-glycerol 3-phosphate (13-methyl-tetradecanoyl, iso-C15) in the cytosol. isopentadecanoyl-1-acylglycerol-3-phosphate O-acyltransferase (EC 2.3.1.51), encoded by Eggerthella_lenta_AB8n2.CDS.179_CDS or Eggerthella_lenta_AB8n2.CDS.179.
- CTP + proton + 1,2-diisopentadecanoyl-sn-glycerol 3-phosphate (13-methyl-tetradecanoyl, iso-C15) → CDP-1,2-diisopentadecanoylglycerol (13-methyl-tetradecanoyl, iso-C15) + Diphosphate in the cytosol. isopentadecanoyl-phosphatidate cytidylyltransferase (EC 2.7.7.41), encoded by Eggerthella_lenta_AB8n2.CDS.2466 or Eggerthella_lenta_AB8n2.CDS.2466_CDS.
- CDP-1,2-diisopentadecanoylglycerol (13-methyl-tetradecanoyl, iso-C15) + Glycerol 3-phosphate → CMP + proton + Phosphatidylglycerophosphate (13-methyltetradecanoyl, iso-C15) in the cytosol. isopentadecanoyl-CDPdiacylglycerolsn-glycerol-3-phosphate 3-phosphatidyltransferase (EC 2.7.8.5), encoded by Eggerthella_lenta_AB8n2.CDS.434_CDS or Eggerthella_lenta_AB8n2.CDS.388 or Eggerthella_lenta_AB8n2.CDS.434 or Eggerthella_lenta_AB8n2.CDS.388_CDS.
- Glycerol 3-phosphate + proton + fa6coa,Iso-C16:0 CoA Isohexadecanoyl-CoA → 1-isohexadecanoyl-sn-glycerol 3-phosphate (14-methyl-pentadecanoyl, iso-C16) + Coenzyme A in the cytosol. isohexadecanoyl-glycerol-3-phosphate O-acyltransferase (EC 2.3.1.15), encoded by (Eggerthella_lenta_AB8n2.CDS.209_CDS or Eggerthella_lenta_AB8n2.CDS.209) and (Eggerthella_lenta_AB8n2.CDS.183 or Eggerthella_lenta_AB8n2.CDS.183_CDS).